Organism: Pan troglodytes

Ligands in cell-cell communication lists:
1. ALCAM: listed by ConnectomeDB2025; inferred from the human pair; PMID 16352806
2. CD72: listed by ConnectomeDB2025; inferred from the human pair; PMID 39026665
3. CDCP1: listed by ConnectomeDB2025; inferred from the human pair; PMID 28760953, 39455095

Receptor: CD6